Squalene and cholesterol synthesis in Lactobacillus reuteri ATCC 53608
Subsystem of AGORA2 Lactobacillus reuteri ATCC 53608, a genome-scale metabolic model of Lactobacillus reuteri ATCC 53608, version 2.01. It holds 6 reactions and 12 genes.
Reactions are grouped by the subsystem they have in other AGORA2 strains.

1. Hydroxymethylglutaryl CoA reductase (ir), EC 1.1.1.88
   2 H+ + Hydroxymethylglutaryl-CoA + 2 NADH -> CoA + (R)-mevalonate + 2 NAD+  (cytoplasm)
   Genes: LRATCC53608_RS08885
   MetaNetX MNXR14942

2. Mevalonate Kinase (ATP) Cytosol
   ATP + (R)-mevalonate -> (R)-5-phosphonatomevalonate(3-) + ADP + H+  (cytoplasm)
   Genes: LRATCC53608_RS05330 or WP_003674127.1 or LRATCC53608_RS05365 or WP_003674133.1
   MetaNetX MNXR3507

3. Phosphomevalonate Kinase, Cytosol
   (R)-5-phosphonatomevalonate(3-) + ATP -> (R)-5-Diphosphomevalonate + ADP  (cytoplasm)
   Genes: WP_003666183.1 or LRATCC53608_RS05340
   MetaNetX MNXR69766

4. Diphosphomevalonate Decarboxylase, Cytosol
   (R)-5-Diphosphomevalonate + ATP -> ADP + CO2 + Isopentenyl diphosphate + phosphate  (cytoplasm)
   Genes: WP_003674128.1 or LRATCC53608_RS05335
   MetaNetX MNXR68753

5. Isopentenyl-Diphosphate D-Isomerase, EC 5.3.3.2
   Isopentenyl diphosphate <-> Dimethylallyl diphosphate  (cytoplasm)
   Genes: LRATCC53608_RS05345
   Rhea 23287; KEGG R01123; MetaNetX MNXR100796

6. Hydroxymethylglutaryl CoA synthase, EC 2.3.3.10
   CoA + H+ + Hydroxymethylglutaryl-CoA <-> Acetoacetyl-CoA + Acetyl-CoA + H2O  (cytoplasm)
   Genes: LRATCC53608_RS06200 or WP_003674335.1
   MetaNetX MNXR100660